Coenzyme A biosynthesis in Pelotomaculum thermopropionicum SI

Class: Cofactor biosynthesis. Proteins placed by automatic annotation (unreviewed entries).

Sub-pathway: CoA from (R)-pantothenate
Step 3 of 5: phosphopantothenoylcysteine decarboxylase (EC 4.1.1.36); phosphopantothenate--cysteine ligase (CTP) (EC 6.3.2.5). Genes: Dfp (PTH_1793, A5D1C2)
  N-[(R)-4-phosphopantothenoyl]-L-cysteine + H(+) = (R)-4'-phosphopantetheine + CO2 [RHEA:16793]
  (R)-4'-phosphopantothenate + L-cysteine + CTP = N-[(R)-4-phosphopantothenoyl]-L-cysteine + CMP + diphosphate + H(+) [RHEA:19397]
Step 4 of 5: pantetheine-phosphate adenylyltransferase (EC 2.7.7.3). Genes: CoaD (PTH_1763, A5D1D2), CoaD (PTH_1753, A5D1F7)
  (R)-4'-phosphopantetheine + ATP + H(+) = 3'-dephospho-CoA + diphosphate [RHEA:19801]
Step 5 of 5: dephospho-CoA kinase (EC 2.7.1.24). Genes: CoaE (PTH_1979, A5D0T8)
  3'-dephospho-CoA + ATP = ADP + CoA + H(+) [RHEA:18245]
